AGORA2 Turicibacter sanguinis ERR1022463: Exchange/demand reaction
Organism: Turicibacter sanguinis ERR1022463
112 reactions and 112 genes.

reaction | equation | compartment | EC | gene rule | PMID
DM_atp_c_: Demand for ATP, Cytosolic | ATP + Water -> ADP + proton + hydrogenphosphate | cytosol | - | - | -
dreplication: DNA replication | -> DNA replication | cytosol | - | ERR1022463.contigs.RAST.CDS.1314 and ERR1022463.contigs.RAST.CDS.302 and ERR1022463.contigs.RAST.CDS.1728 and ERR1022463.contigs.RAST.CDS.2411 and ERR1022463.contigs.RAST.CDS.303 and ERR1022463.contigs.RAST.CDS.1362 and ERR1022463.contigs.RAST.CDS.2412 and ERR1022463.contigs.RAST.CDS.317 and ERR1022463.contigs.RAST.CDS.318 and ERR1022463.contigs.RAST.CDS.1410 and ERR1022463.contigs.RAST.CDS.1544 and ERR1022463.contigs.RAST.CDS.2258 and ERR1022463.contigs.RAST.CDS.1283 and ERR1022463.contigs.RAST.CDS.1297 and ERR1022463.contigs.RAST.CDS.1282 and (ERR1022463.contigs.RAST.CDS.1192 or ERR1022463.contigs.RAST.CDS.2293) and ERR1022463.contigs.RAST.CDS.2423 and unknown gene and (ERR1022463.contigs.RAST.CDS.2310 or ERR1022463.contigs.RAST.CDS.1409) and (ERR1022463.contigs.RAST.CDS.1266 or ERR1022463.contigs.RAST.CDS.416 or ERR1022463.contigs.RAST.CDS.2146 or ERR1022463.contigs.RAST.CDS.1333 or ERR1022463.contigs.RAST.CDS.2504) and ERR1022463.contigs.RAST.CDS.2351 and unknown gene and ERR1022463.contigs.RAST.CDS.2236 | -
pbiosynthesis: Protein biosynthesis | -> Protein biosynthesis | cytosol | - | ERR1022463.contigs.RAST.CDS.2197 and ERR1022463.contigs.RAST.CDS.1568 and unknown gene and ERR1022463.contigs.RAST.CDS.1066 and unknown gene and ERR1022463.contigs.RAST.CDS.2328 and ERR1022463.contigs.RAST.CDS.1334 and ERR1022463.contigs.RAST.CDS.1025 and ERR1022463.contigs.RAST.CDS.1040 and ERR1022463.contigs.RAST.CDS.2428 and ERR1022463.contigs.RAST.CDS.1315 and ERR1022463.contigs.RAST.CDS.1545 and ERR1022463.contigs.RAST.CDS.1038 and ERR1022463.contigs.RAST.CDS.1046 and (ERR1022463.contigs.RAST.CDS.1057 or ERR1022463.contigs.RAST.CDS.1116) and ERR1022463.contigs.RAST.CDS.1041 and ERR1022463.contigs.RAST.CDS.1083 and ERR1022463.contigs.RAST.CDS.1034 and ERR1022463.contigs.RAST.CDS.2251 and ERR1022463.contigs.RAST.CDS.2431 and ERR1022463.contigs.RAST.CDS.1245 and ERR1022463.contigs.RAST.CDS.1566 and ERR1022463.contigs.RAST.CDS.1027 and ERR1022463.contigs.RAST.CDS.1039 and ERR1022463.contigs.RAST.CDS.214 and ERR1022463.contigs.RAST.CDS.1036 and ERR1022463.contigs.RAST.CDS.260 and ERR1022463.contigs.RAST.CDS.1682 and ERR1022463.contigs.RAST.CDS.1017 and ERR1022463.contigs.RAST.CDS.1037 and ERR1022463.contigs.RAST.CDS.1733 and ERR1022463.contigs.RAST.CDS.243 and ERR1022463.contigs.RAST.CDS.1014 and ERR1022463.contigs.RAST.CDS.1030 and ERR1022463.contigs.RAST.CDS.980 and ERR1022463.contigs.RAST.CDS.1553 and ERR1022463.contigs.RAST.CDS.1032 and ERR1022463.contigs.RAST.CDS.2485 and unknown genes and ERR1022463.contigs.RAST.CDS.1051 and ERR1022463.contigs.RAST.CDS.1016 and ERR1022463.contigs.RAST.CDS.1023 and ERR1022463.contigs.RAST.CDS.1047 and ERR1022463.contigs.RAST.CDS.1052 and ERR1022463.contigs.RAST.CDS.1024 and ERR1022463.contigs.RAST.CDS.1549 and ERR1022463.contigs.RAST.CDS.1031 and ERR1022463.contigs.RAST.CDS.215 and ERR1022463.contigs.RAST.CDS.2266 and unknown gene and ERR1022463.contigs.RAST.CDS.1061 and unknown gene and ERR1022463.contigs.RAST.CDS.1975 and ERR1022463.contigs.RAST.CDS.1332 and ERR1022463.contigs.RAST.CDS.1018 and ERR1022463.contigs.RAST.CDS.1053 and ERR1022463.contigs.RAST.CDS.1732 and ERR1022463.contigs.RAST.CDS.1029 and ERR1022463.contigs.RAST.CDS.1548 and ERR1022463.contigs.RAST.CDS.399 and ERR1022463.contigs.RAST.CDS.1035 and ERR1022463.contigs.RAST.CDS.2434 and ERR1022463.contigs.RAST.CDS.301 and ERR1022463.contigs.RAST.CDS.2188 and ERR1022463.contigs.RAST.CDS.1026 and ERR1022463.contigs.RAST.CDS.247 and ERR1022463.contigs.RAST.CDS.1028 and ERR1022463.contigs.RAST.CDS.2427 and ERR1022463.contigs.RAST.CDS.1043 and ERR1022463.contigs.RAST.CDS.1961 and ERR1022463.contigs.RAST.CDS.808 and ERR1022463.contigs.RAST.CDS.1351 and ERR1022463.contigs.RAST.CDS.1033 and (ERR1022463.contigs.RAST.CDS.1925 or ERR1022463.contigs.RAST.CDS.1923 or ERR1022463.contigs.RAST.CDS.1926) and ERR1022463.contigs.RAST.CDS.320 and ERR1022463.contigs.RAST.CDS.1042 | -
rtranscription: RNA transcription | -> RNA transcription | cytosol | - | ERR1022463.contigs.RAST.CDS.1502 and ERR1022463.contigs.RAST.CDS.2447 and ERR1022463.contigs.RAST.CDS.300 and ERR1022463.contigs.RAST.CDS.1049 and unknown genes and (ERR1022463.contigs.RAST.CDS.1158 or ERR1022463.contigs.RAST.CDS.2424) and ERR1022463.contigs.RAST.CDS.1048 and ERR1022463.contigs.RAST.CDS.1015 and ERR1022463.contigs.RAST.CDS.2363 and ERR1022463.contigs.RAST.CDS.2202 and ERR1022463.contigs.RAST.CDS.2250 | -
Boundary reactions, cytosol, leaves the system: 4-Hydroxy-benzyl alcohol; 5-deoxyribose; Hydroquinone.
Boundary reactions, cytosol, both ways: 4,5-dihydroxy-2,3-pentanedione; Produced biomass; Peptidoglycan polymer (n-1 subunits).
Boundary reactions, extracellular space, both ways: 1,2-Diacyl-sn-glycerol (dioctadecanoyl, n-C18:0); meso-2,6-Diaminoheptanedioate; Acetate; Acetaldehyde; N-acetyl-D-glucosamine; S-Adenosyl-L-homocysteine; 2-Oxoglutarate; L-alanine; L-alanyl-L-aspartate; L-alanyl-L-glutamine; L-alanyl-L-glutamate; L-alanylglycine; L-alanyl-L-histidine; L-alanyl-L-leucine; L-alanyl-L-threonine; L-arabinose; Arbutin; L-arginine; (R)-3-hydroxybutyrate; Biotin; calcium(2+); Cadmium; cellobiose; L-cysteinylglycine; Chloride; Carbon dioxide; Co2+; Cu2+; Ethanol; Fe2+; Fe3+; Folate; Formate; D-Fructose; galactitol; D-Glucosamine; D-glucose; L-glutamine; L-glutamate; Glycyl-L-asparagine; Glycyl-L-aspartate; Glycerol 3-phosphate; Gly-Cys; Glycyl-L-glutamine; Glycyl-L-glutamate; Glycylleucine; Glycyl-L-methionine; Glycylphenylalanine; Glycylproline; Glycyl-L-tyrosine; proton; Water; Hg2+; L-histidine; Hypoxanthine; L-isoleucine; Inosine; potassium; L-lactate; L-leucine; L-lysine; Maltose; Maltohexaose; maltotriose; D-Mannose; Melibiose; D-Methionine; L-methionine; L-methionyl-L-alanine; L-methionine-R-sulfoxide; L-Methionine Sulfoxide; magnesium; Mn2+; D-Mannitol; Menaquinone 7; Sodium; Ammonium; NMN; O2; Ornithine; Lead; L-phenylalanine; Protoheme; hydrogenphosphate; (R)-Pantothenate; L-proline; Putrescine; Riboflavin; Salicin; D-glucitol; L-serine; sulfate; Spermidine; Succinate; Sucrose; Thiamin; Trehalose; L-tryptophan; L-tyrosine; uracil; L-valine; Zinc.

Genes: ERR1022463.contigs.RAST.CDS.1314, ERR1022463.contigs.RAST.CDS.302, ERR1022463.contigs.RAST.CDS.1728, ERR1022463.contigs.RAST.CDS.2411, ERR1022463.contigs.RAST.CDS.303, ERR1022463.contigs.RAST.CDS.1362, ERR1022463.contigs.RAST.CDS.2412, ERR1022463.contigs.RAST.CDS.317, ERR1022463.contigs.RAST.CDS.318, ERR1022463.contigs.RAST.CDS.1410, ERR1022463.contigs.RAST.CDS.1544, ERR1022463.contigs.RAST.CDS.2258, ERR1022463.contigs.RAST.CDS.1283, ERR1022463.contigs.RAST.CDS.1297, ERR1022463.contigs.RAST.CDS.1282, ERR1022463.contigs.RAST.CDS.1192, ERR1022463.contigs.RAST.CDS.2293, ERR1022463.contigs.RAST.CDS.2423, ERR1022463.contigs.RAST.CDS.2310, ERR1022463.contigs.RAST.CDS.1409, ERR1022463.contigs.RAST.CDS.1266, ERR1022463.contigs.RAST.CDS.416, ERR1022463.contigs.RAST.CDS.2146, ERR1022463.contigs.RAST.CDS.1333, ERR1022463.contigs.RAST.CDS.2504, ERR1022463.contigs.RAST.CDS.2351, ERR1022463.contigs.RAST.CDS.2236, ERR1022463.contigs.RAST.CDS.2197, ERR1022463.contigs.RAST.CDS.1568, ERR1022463.contigs.RAST.CDS.1066, ERR1022463.contigs.RAST.CDS.2328, ERR1022463.contigs.RAST.CDS.1334, ERR1022463.contigs.RAST.CDS.1025, ERR1022463.contigs.RAST.CDS.1040, ERR1022463.contigs.RAST.CDS.2428, ERR1022463.contigs.RAST.CDS.1315, ERR1022463.contigs.RAST.CDS.1545, ERR1022463.contigs.RAST.CDS.1038, ERR1022463.contigs.RAST.CDS.1046, ERR1022463.contigs.RAST.CDS.1057, ERR1022463.contigs.RAST.CDS.1116, ERR1022463.contigs.RAST.CDS.1041, ERR1022463.contigs.RAST.CDS.1083, ERR1022463.contigs.RAST.CDS.1034, ERR1022463.contigs.RAST.CDS.2251, ERR1022463.contigs.RAST.CDS.2431, ERR1022463.contigs.RAST.CDS.1245, ERR1022463.contigs.RAST.CDS.1566, ERR1022463.contigs.RAST.CDS.1027, ERR1022463.contigs.RAST.CDS.1039, ERR1022463.contigs.RAST.CDS.214, ERR1022463.contigs.RAST.CDS.1036, ERR1022463.contigs.RAST.CDS.260, ERR1022463.contigs.RAST.CDS.1682, ERR1022463.contigs.RAST.CDS.1017, ERR1022463.contigs.RAST.CDS.1037, ERR1022463.contigs.RAST.CDS.1733, ERR1022463.contigs.RAST.CDS.243, ERR1022463.contigs.RAST.CDS.1014, ERR1022463.contigs.RAST.CDS.1030, ERR1022463.contigs.RAST.CDS.980, ERR1022463.contigs.RAST.CDS.1553, ERR1022463.contigs.RAST.CDS.1032, ERR1022463.contigs.RAST.CDS.2485, ERR1022463.contigs.RAST.CDS.1051, ERR1022463.contigs.RAST.CDS.1016, ERR1022463.contigs.RAST.CDS.1023, ERR1022463.contigs.RAST.CDS.1047, ERR1022463.contigs.RAST.CDS.1052, ERR1022463.contigs.RAST.CDS.1024, ERR1022463.contigs.RAST.CDS.1549, ERR1022463.contigs.RAST.CDS.1031, ERR1022463.contigs.RAST.CDS.215, ERR1022463.contigs.RAST.CDS.2266, ERR1022463.contigs.RAST.CDS.1061, ERR1022463.contigs.RAST.CDS.1975, ERR1022463.contigs.RAST.CDS.1332, ERR1022463.contigs.RAST.CDS.1018, ERR1022463.contigs.RAST.CDS.1053, ERR1022463.contigs.RAST.CDS.1732, ERR1022463.contigs.RAST.CDS.1029, ERR1022463.contigs.RAST.CDS.1548, ERR1022463.contigs.RAST.CDS.399, ERR1022463.contigs.RAST.CDS.1035, ERR1022463.contigs.RAST.CDS.2434, ERR1022463.contigs.RAST.CDS.301, ERR1022463.contigs.RAST.CDS.2188, ERR1022463.contigs.RAST.CDS.1026, ERR1022463.contigs.RAST.CDS.247, ERR1022463.contigs.RAST.CDS.1028, ERR1022463.contigs.RAST.CDS.2427, ERR1022463.contigs.RAST.CDS.1043, ERR1022463.contigs.RAST.CDS.1961, ERR1022463.contigs.RAST.CDS.808, ERR1022463.contigs.RAST.CDS.1351, ERR1022463.contigs.RAST.CDS.1033, ERR1022463.contigs.RAST.CDS.1925, ERR1022463.contigs.RAST.CDS.1923, ERR1022463.contigs.RAST.CDS.1926, ERR1022463.contigs.RAST.CDS.320, ERR1022463.contigs.RAST.CDS.1042, ERR1022463.contigs.RAST.CDS.1502, ERR1022463.contigs.RAST.CDS.2447, ERR1022463.contigs.RAST.CDS.300, ERR1022463.contigs.RAST.CDS.1049, ERR1022463.contigs.RAST.CDS.1158, ERR1022463.contigs.RAST.CDS.2424, ERR1022463.contigs.RAST.CDS.1048, ERR1022463.contigs.RAST.CDS.1015, ERR1022463.contigs.RAST.CDS.2363, ERR1022463.contigs.RAST.CDS.2202, ERR1022463.contigs.RAST.CDS.2250